Malonyl-CoA biosynthesis in Nonomuraea dietziae

Class: Lipid metabolism. Proteins placed by automatic annotation (unreviewed entries).

Sub-pathway: malonyl-CoA from acetyl-CoA
Step 1 of 1: acetyl-CoA carboxytransferase (EC 2.1.3.15). Genes: accA (FHR33_004722, A0A7W5V1V3)
  N(6)-carboxybiotinyl-L-lysyl-[protein] + acetyl-CoA = N(6)-biotinyl-L-lysyl-[protein] + malonyl-CoA [RHEA:54728]
